MapMan bin: Cytoskeleton organisation > actin and tubulin folding > Prefoldin co-chaperone complex > component PFD3
Species: Trifolium pratense
Database: MapMan bin assignment (PLAZA 5.0)
Identifier: 20.3.2.3
Parent bin: Cytoskeleton organisation > actin and tubulin folding > Prefoldin co-chaperone complex

Genes assigned to this bin (2):
- TPR.G30807
- TPR.G28959
